One subsystem of EMBL GEMs Clostridium cellulovorans 743B, a genome-scale metabolic model of Clostridium cellulovorans 743B: 10 reactions and 12 genes.
The model file names no subsystems; reactions are grouped by the subsystem or pathway that their identifiers have in BiGG, VMH, KEGG or MetaCyc, so a group may be only a fragment of its pathway.

- ATP + Alpha-D-Ribose 5-phosphate <-> AMP + H+ + 5-Phospho-alpha-D-ribose 1-diphosphate in the cytosol. Phosphoribosylpyrophosphate synthetase (EC 2.7.6.1), encoded by WP_010073817.1 or WP_010077511.1 or WP_013291850.1.
- ATP + 5-Phospho-alpha-D-ribose 1-diphosphate -> Diphosphate + 1-(5-Phosphoribosyl)-ATP in the cytosol. ATP phosphoribosyltransferase (EC 2.4.2.17), encoded by WP_010073933.1.
- H2O + 1-(5-Phosphoribosyl)-ATP -> H+ + Diphosphate + 1-(5-Phosphoribosyl)-AMP in the cytosol. Phosphoribosyl-ATP pyrophosphatase (EC 3.6.1.31), no gene assigned.
- H2O + 1-(5-Phosphoribosyl)-AMP -> 1-(5-Phosphoribosyl)-5-[(5-phosphoribosylamino)methylideneamino]imidazole-4-carboxamide in the cytosol. Phosphoribosyl-AMP cyclohydrolase (EC 3.5.4.19), no gene assigned.
- 1-(5-Phosphoribosyl)-5-[(5-phosphoribosylamino)methylideneamino]imidazole-4-carboxamide <-> 5-[(5-phospho-1-deoxyribulos-1-ylamino)methylideneamino]-1-(5-phosphoribosyl)imidazole-4-carboxamide in the cytosol. 1-(5-phosphoribosyl)-5-[(5-phosphoribosylamino)methylideneamino)imidazole-4-carboxamide isomerase (EC 5.3.1.16), encoded by WP_010073929.1.
- L-Glutamine + 5-[(5-phospho-1-deoxyribulos-1-ylamino)methylideneamino]-1-(5-phosphoribosyl)imidazole-4-carboxamide -> 5-Amino-1-(5-Phospho-D-ribosyl)imidazole-4-carboxamide + D-erythro-1-(Imidazol-4-yl)glycerol 3-phosphate + L-Glutamate + H+ in the cytosol. Imidazole-glycerol-3-phosphate synthase (EC 4.1.3.-), encoded by WP_010073928.1 and WP_010073930.1.
- D-erythro-1-(Imidazol-4-yl)glycerol 3-phosphate -> H2O + 3-(Imidazol-4-yl)-2-oxopropyl phosphate in the cytosol. Imidazoleglycerol-phosphate dehydratase (EC 4.2.1.19), encoded by WP_010073931.1.
- L-Glutamate + 3-(Imidazol-4-yl)-2-oxopropyl phosphate -> 2-Oxoglutarate + L-Histidinol phosphate in the cytosol. Histidinol-phosphate transaminase (EC 2.6.1.9), encoded by WP_010073249.1.
- H2O + L-Histidinol phosphate -> L-Histidinol + Phosphate in the cytosol. Histidinol-phosphatase (EC 3.1.3.15), encoded by WP_010073925.1 or WP_010075798.1.
- H2O + L-Histidinol + 2 Nicotinamide adenine dinucleotide -> 3 H+ + L-Histidine + 2 Nicotinamide adenine dinucleotide - reduced in the cytosol. Histidinol dehydrogenase (EC 1.1.1.23), encoded by WP_010073932.1.

Subsystem: Histidine metabolism